L-homocysteine biosynthesis in Morchella conica CCBAS932

Class: Amino-acid biosynthesis. Proteins placed by automatic annotation (unreviewed entries).

Sub-pathway: L-homocysteine from S-adenosyl-L-homocysteine
Step 1 of 1: adenosylhomocysteinase (EC 3.13.2.1). Genes: P167DRAFT_533586 (A0A3N4L0J0)
  S-adenosyl-L-homocysteine + H2O = L-homocysteine + adenosine [RHEA:21708]
